Pathway: Styrene degradation - Myxococcus fulvus
KEGG pathway mfb00643
Organism: Myxococcus fulvus (Prokaryotes > Bacteria > Myxococcota > Myxococcus)
Derived from the reference map by orthology, which does not show that the pathway is active here.
Class: Metabolism > Xenobiotics biodegradation and metabolism

[Reactions]
- Homogentisate => 4-Maleylacetoacetate. Homogentisate + Oxygen <=> 4-Maleylacetoacetate (R02519, EC 1.13.11.5). Catalysed by homogentisate 1,2-dioxygenase: MFUL124B02_29255.
- 4-Maleylacetoacetate <=> 4-Fumarylacetoacetate (R03181, EC 5.2.1.2). Catalysed by maleylacetoacetate isomerase: MFUL124B02_36745.
- 4-Fumarylacetoacetate => Fumarate + Acetoacetate. Acetoacetate + Fumarate <=> 4-Fumarylacetoacetate + H2O (R01364, EC 3.7.1.2). Catalysed by fumarylacetoacetate (FAA) hydrolase: MFUL124B02_36750.
- Acrylic acid => Propenoyl-CoA. Acetyl-CoA + Acrylic acid <=> Acetate + Propenoyl-CoA (R05509, EC 2.8.3.12). Catalysed by glutaconate CoA-transferase, subunit A: MFUL124B02_26240; glutaconate CoA-transferase, subunit B: MFUL124B02_26245.
- Acrylamide => Acrylic acid. Acrylic acid + Ammonia <=> Acrylamide + H2O (R05551, EC 3.5.1.4). Catalysed by amidase: MFUL124B02_23575, MFUL124B02_35980, MFUL124B02_36945, MFUL124B02_17995.
- 2-Phenylacetamide => Phenylacetic acid. 2-Phenylacetamide + H2O <=> Phenylacetic acid + Ammonia (R02540, EC 3.5.1.4). Catalysed by amidase: MFUL124B02_23575, MFUL124B02_35980, MFUL124B02_36945, MFUL124B02_17995.
